Organism: Mus musculus (translated from human by orthology)
Evidence: text mining, prediction, high-throughput screens or automatic expansion of pathway diagrams; not curated as such by hand

Text-mined or predicted regulation:
1. Esr1 (Estrogen receptor) induces transcription of [this gene product] [ExTRI, HTRIdb, PAZAR, DoRothEA confidence D; PMID 23352615, 18414489]
2. Egr1 (Early growth response protein 1) induces transcription of [this gene product] [ExTRI, PAZAR, DoRothEA confidence D; PMID 22355284]
3. Ets2 (Protein C-ets-2) induces transcription of [this gene product] [ExTRI; PMID 22355284]
4. Hif1a (Hypoxia-inducible factor 1-alpha) induces transcription of [this gene product] [GEREDB; PMID 20869949]
5. Nrf1 (Nuclear respiratory factor 1) induces transcription of [this gene product] [ExTRI; PMID 20068066]
6. Pax3 induces transcription of [this gene product] [ExTRI; PMID 20068066]
7. Transcription factors without a cited paper, each regulates transcription of [this gene product]: Bcl11a, Pax5, Rbpj, Runx3, Tcf7, Znf207 [ReMap, DoRothEA confidence D]; Cebpa, E2f1, E2f4, Epas1, Ets1, Foxa1, Gata2, Gata3, Hnf4a, Stat1, Tfap2c, Tp53 [PAZAR, DoRothEA confidence D]; Ebf1 [ARACNe-GTEx, ENCODE-proximal, ReMap, DoRothEA confidence C]; Rad21 [ENCODE-proximal]; Sox2 [HOCOMOCO, PAZAR, DoRothEA confidence C]

Target: Ackr3
Identifier: P56485
Protein name: Atypical chemokine receptor 3